Chondroitin sulfate biosynthesis in Thrips palmi

Class: Glycan metabolism. Proteins placed by automatic annotation (unreviewed entries).

Member: protein xylosyltransferase (EC 2.4.2.26). Genes: LOC117650582 (A0A6P8ZX80)
  L-seryl-[protein] + UDP-alpha-D-xylose = 3-O-(beta-D-xylosyl)-L-seryl-[protein] + UDP + H(+) [RHEA:50192]
